MapMan bin: External stimuli response > toxic compounds > arsenic > vacuolar sequestration
Species: Beta vulgaris
Database: MapMan bin assignment (PLAZA 5.0)
Identifier: 26.7.2.4
Parent bin: External stimuli response > toxic compounds > arsenic
Child terms with annotated genes: External stimuli response > toxic compounds > arsenic > vacuolar sequestration > glutathione S-conjugate transporter (2)

External stimuli response > toxic compounds > arsenic > vacuolar sequestration > glutathione S-conjugate transporter (2):
EL10Ac6g13223, EL10Ac8g19600
